# Cell division > cell cycle organisation > sister chromatid separation > cohesin dissociation

Organism: Physcomitrium patens
Source: MapMan bin assignment (MapMan store resource 542)

Cell division > cell cycle organisation > sister chromatid separation > cohesin dissociation > centromeric cohesion protection factor (SGO) (2):
- pp3c24_250v3.1
- pp3c23_6670v3.1

Cell division > cell cycle organisation > sister chromatid separation > cohesin dissociation > separase (ESP1) (1):
pp3c8_2900v3.1

Identifier: 13.2.5.4
Parent bin: Cell division > cell cycle organisation > sister chromatid separation
Child terms with annotated genes: Cell division > cell cycle organisation > sister chromatid separation > cohesin dissociation > centromeric cohesion protection factor (SGO) (2); Cell division > cell cycle organisation > sister chromatid separation > cohesin dissociation > separase (ESP1) (1)
